Oxidoreductases: acting on a peroxide as acceptor (EC 1.11) in the metabolic network seed_Seed176299_10 of Agrobacterium fabrum (strain C58 / ATCC 33970) (Agrobacterium tumefaciens (strain C58))

- hydrogen-peroxide:hydrogen-peroxide oxidoreductase (rxn00006): 2 H2O2 => O2 + 2 H2O [cytoplasm]. Genes: peg.4447 or peg.5159. EC 1.11.1.6, 1.11.1.21
